Organism: Solanum tuberosum
Source: MapMan bin assignment (PLAZA 5.0)

Genes assigned to this bin (3):
- PGSC0003DMG400026349
- PGSC0003DMG401008856
- PGSC0003DMG402008856

MapMan bin: Cell cycle organisation > organelle division > mitochondrion and peroxisome division > mitochondrial fission factor (NETWORK/ELM1)
Identifier: 13.6.2.4
Parent bin: Cell cycle organisation > organelle division > mitochondrion and peroxisome division
